A KEGG organism pathway
Organism: Antechinus flavipes (yellow-footed antechinus) (Eukaryotes > Animals > Mammals > other Metatheria)
Genes are placed on KEGG's reference pathway by orthology. The organism may not use every step.

[Interactions and regulation (reference wiring, genes placed by orthology)]
- 127539723 [GSTP]/127539724 [GSTP]/127539725 [GSTP] has lost its interaction with 2-Amino-1-methyl-6-phenylimidazo[4,5-b]pyridine.
- CDKN1B has lost its interaction with the complex of CDK2 + CCNE2/CCNE1.
- The complex of CDK2 + CCNE2/CCNE1 phosphorylates RB1.
- PTEN has lost its interaction with Phosphatidylinositol-3,4,5-trisphosphate.
- NKX3-1 has lost its interaction with AKT1/AKT2/AKT3.
- AKT1/AKT2/AKT3 activates MDM2/127538796 [MDM2], IKBKB/IKBKG and MTOR by phosphorylation.
- AKT1/AKT2/AKT3 inhibits CASP9, BAD, FOXO1, CDKN1A, CDKN1B and GSK3B by phosphorylation.
- IKBKB/IKBKG phosphorylates NFKBIA.
- MDM2/127538796 [MDM2] inhibits TP53.
- GSK3B inhibits ATF4 group (ATF4, CREB1, CREB5, CREB3L2, CREB3L1, CREB3, CREB3L3, CREB3L4) and CTNNB1 by phosphorylation.
- ATF4 group inhibits EP300/CREBBP.
- EP300/CREBBP has lost its interaction with TP53.
- CTNNB1 inhibits EP300/CREBBP.
- CTNNB1 activates TCF7 group (TCF7, TCF7L1, TCF7L2, LEF1).
- TCF7 group induces expression of CCND1.
- E2F1/E2F2/E2F3 dissociates from RB1.
- EGF group (EGF, PDGFA, PDGFB, INS, PDGFC, IGF1) activates EGFR group (EGFR, FGFR1, PDGFRA, ERBB2, INSRR, IGF1R, PDGFRB, FGFR2).
- EGFR group activates PIK3CA group (PIK3CA, PIK3CB, PIK3CD, PIK3R2, PIK3R1, PIK3R3) and GRB2.
- PIK3CA group activates PDPK1/127563028 [PDPK1] and AKT1/AKT2/AKT3 via Phosphatidylinositol-3,4,5-trisphosphate.
- PDPK1/127563028 [PDPK1] activates AKT1/AKT2/AKT3 by phosphorylation.
- GRB2 activates SOS1/SOS2.
- SOS1/SOS2 activates HRAS group (HRAS, KRAS, NRAS, 127537819 [KRAS], 127537860 [KRAS], 127538037 [KRAS], 127538119 [KRAS], 127538128 [KRAS], 127538787 [KRAS], 127538953 [KRAS], 127539191 [KRAS], 127539349 [KRAS], 127539435 [KRAS], 127539441 [KRAS], 127541495 [KRAS], 127564364 [KRAS], 127564665 [KRAS], 127564858 [KRAS], 127564890 [KRAS], 127564892 [KRAS], 127538788 [NRAS], 127538790 [NRAS], 127538791 [NRAS], 127538792 [NRAS], 127538794 [NRAS], 127541494 [NRAS]).
- HRAS group activates BRAF/RAF1/ARAF.
- BRAF/RAF1/ARAF activates MAP2K1/MAP2K2 by phosphorylation.
- MAP2K1/MAP2K2 activates MAPK1/MAPK3 by phosphorylation.
- MAPK1/MAPK3 acts indirectly on AR.
- NFKB1/RELA dissociates from NFKBIA.
- NFKB1/RELA induces expression of BCL2.
- Dihydrotestosterone activates the complex of AR + HSP90AA1/HSP90AB1/HSP90B1.
- The complex of AR + HSP90AA1/HSP90AB1/HSP90B1 activates AR.
- Testosterone activates the complex of AR + HSP90AA1/HSP90AB1/HSP90B1.
- Progesterone/Flutamide/Estradiol-17beta activates the complex of AR + HSP90AA1/HSP90AB1/HSP90B1.

[Genes]
- PIK3CA (127552891): phosphatidylinositol 4,5-bisphosphate 3-kinase catalytic subunit alpha isoform isoform X1 [K00922; EC 2.7.1.153]
- PIK3CB (127554245): phosphatidylinositol 4,5-bisphosphate 3-kinase catalytic subunit beta isoform [K00922; EC 2.7.1.153]
- PIK3CD (127555896): phosphatidylinositol 4,5-bisphosphate 3-kinase catalytic subunit delta isoform [K00922; EC 2.7.1.153]
- PTEN (127552159): phosphatidylinositol-3,4,5-trisphosphate 3-phosphatase and dual-specificity protein phosphatase PTEN [K01110; EC 3.1.3.16, 3.1.3.48, 3.1.3.67]
- PLAT (127548271): tissue plasminogen activator [K01343; EC 3.4.21.68]
- PLAU (127551905): urokinase plasminogen activator [K01348; EC 3.4.21.73]
- 127558057: matrix metalloproteinase-3 (stromelysin 1, progelatinase) [K01394; EC 3.4.24.17]
- MMP9 (127550774): matrix metalloproteinase-9 (gelatinase B) [K01403; EC 3.4.24.35]
- CTNNB1 (127539437): catenin beta-1 isoform X1 [K02105]
- BAD (127540994): bcl2-associated agonist of cell death [K02158]
- BCL2 (127543678): apoptosis regulator Bcl-2 [K02161]
- CDK2 (127564952): cyclin-dependent kinase 2 isoform X1 [K02206; EC 2.7.11.22]
- NFKB1 (127541094): nuclear factor NF-kappa-B p105 subunit isoform X1 [K02580]
- TCF7 (127549825): transcription factor 7 isoform X1 [K02620]
- PIK3R2 (127545225): phosphatidylinositol 3-kinase regulatory subunit beta [K02649]
- PIK3R1 (127558297): phosphatidylinositol 3-kinase regulatory subunit alpha isoform X1 [K02649]
- PIK3R3 (127563398): phosphatidylinositol 3-kinase regulatory subunit gamma isoform X1 [K02649]
- HRAS (127540068): GTPase HRas [K02833]
- GSK3B (127554112): glycogen synthase kinase-3 beta isoform X1 [K03083; EC 2.7.11.26]
- SOS1 (127547998): son of sevenless [K03099]
- SOS2 (127549759): son of sevenless [K03099]
- HSP90AA1 (127549897): LOW QUALITY PROTEIN: heat shock protein HSP 90-alpha [K04079]
- HSP90AB1 (127561796): heat shock protein HSP 90-beta [K04079]
- EGF (127540419): pro-epidermal growth factor isoform X1 [K04357]
- PDGFA (127564197): platelet-derived growth factor subunit A [K04359]
- EGFR (127553324): epidermal growth factor receptor [K04361; EC 2.7.10.1]
- FGFR1 (127548241): fibroblast growth factor receptor 1 isoform X1 [K04362; EC 2.7.10.1]
- PDGFRA (127539873): platelet-derived growth factor receptor alpha [K04363; EC 2.7.10.1]
- GRB2 (127560474): growth factor receptor-bound protein 2 [K04364]
- BRAF (127539354): serine/threonine-protein kinase B-raf isoform X1 [K04365; EC 2.7.11.1]
- RAF1 (127552087): RAF proto-oncogene serine/threonine-protein kinase isoform X1 [K04366; EC 2.7.11.1]
- MAP2K1 (127551242): dual specificity mitogen-activated protein kinase kinase 1 [K04368; EC 2.7.12.2]
- MAP2K2 (127544950): dual specificity mitogen-activated protein kinase kinase 2 [K04369; EC 2.7.12.2]
- MAPK1 (127545795): mitogen-activated protein kinase 1 isoform X1 [K04371; EC 2.7.11.24]
- MAPK3 (127556083): mitogen-activated protein kinase 3 [K04371; EC 2.7.11.24]
- ATF4 (127538329): LOW QUALITY PROTEIN: cyclic AMP-dependent transcription factor ATF-4 [K04374]
- IL1R2 (127553550): interleukin-1 receptor type 2 [K04387]
- CASP9 (127555841): caspase-9 [K04399; EC 3.4.22.62]
- TP53 (127560870): cellular tumor antigen p53 isoform X1 [K04451]
- AKT1 (127549861): RAC-alpha serine/threonine-protein kinase [K04456; EC 2.7.11.1]
- AKT2 (127556193): RAC-beta serine/threonine-protein kinase [K04456; EC 2.7.11.1]
- AKT3 (127559596): RAC-gamma serine/threonine-protein kinase isoform X1 [K04456; EC 2.7.11.1]
- TCF7L1 (127547432): transcription factor 7-like 1 [K04490]
- TCF7L2 (127551589): transcription factor 7-like 2 isoform X1 [K04491]
- LEF1 (127539946): lymphoid enhancer-binding factor 1 isoform X1 [K04492]
- EP300 (127538400): histone acetyltransferase p300 isoform X1 [K04498; EC 2.3.1.48]
- CREBBP (127542170): CREB-binding protein [K04498; EC 2.3.1.48]
- CCND1 (127539835): G1/S-specific cyclin-D1 [K04503]
- INS (127540738): insulin [K04526]
- GRM1 (127562301): metabotropic glutamate receptor 1 isoform X1 [K04603]
- GRM5 (127555165): metabotropic glutamate receptor 5 [K04604]
- NFKBIA (127549751): NF-kappa-B inhibitor alpha [K04734]
- RELA (127540746): transcription factor p65 isoform X1 [K04735]
- ERBB2 (127560210): receptor tyrosine-protein kinase erbB-2 [K05083; EC 2.7.10.1]
- INSRR (127559758): LOW QUALITY PROTEIN: insulin receptor-related protein [K05086; EC 2.7.10.1]
- IGF1R (127551347): insulin-like growth factor 1 receptor [K05087; EC 2.7.10.1]
- PDGFRB (127550081): platelet-derived growth factor receptor beta [K05089; EC 2.7.10.1]
- FGFR2 (127551650): fibroblast growth factor receptor 2 isoform X1 [K05093; EC 2.7.10.1]
- PDGFC (127540884): platelet-derived growth factor C [K05450]
- IGF1 (127537871): insulin-like growth factor I isoform X1 [K05459]
- CREB1 (127553178): cyclic AMP-responsive element-binding protein 1 isoform X1 [K05870]
- PDPK1 (127542756): 3-phosphoinositide-dependent protein kinase 1 isoform X1 [K06276; EC 2.7.11.1]
- 127563028: LOW QUALITY PROTEIN: 3-phosphoinositide-dependent protein kinase 1-like [K06276; EC 2.7.11.1]
- RB1 (127555178): retinoblastoma-associated protein isoform X1 [K06618]
- E2F3 (127544127): transcription factor E2F3 [K06620]
- CDKN1B (127539369): cyclin-dependent kinase inhibitor 1B [K06624]
- CDKN1A (127561515): cyclin-dependent kinase inhibitor 1 [K06625]
- CCNE2 (127544298): G1/S-specific cyclin-E2 isoform X1 [K06626]
- CCNE1 (127550660): G1/S-specific cyclin-E1 isoform X1 [K06626]
- 127538796: E3 ubiquitin-protein ligase Mdm2-like [K06643; EC 2.3.2.27]
- MDM2 (127564477): E3 ubiquitin-protein ligase Mdm2 isoform X1 [K06643; EC 2.3.2.27]
- FOXO1 (127555224): forkhead box protein O1 [K07201]
- MTOR (127555875): serine/threonine-protein kinase mTOR [K07203; EC 2.7.11.1]
- IKBKB (127548272): inhibitor of nuclear factor kappa-B kinase subunit beta [K07209; EC 2.7.11.10]
- IKBKG (127542289): NF-kappa-B essential modulator isoform X1 [K07210]
- 127537819: GTPase NRas-like [K07827]
- 127537860: GTPase NRas-like [K07827]
- 127538037: ras-like protein [K07827]
- 127538119: ras-like protein [K07827]
- 127538128: LOW QUALITY PROTEIN: ras-like protein [K07827]
- 127538787: ras-like protein [K07827]
- 127538953: ras-like protein [K07827]
- 127539191: ras-like protein [K07827]
- 127539349: GTPase NRas-like [K07827]
- 127539435: ras-like protein [K07827]
- 127539441: ras protein let-60-like [K07827]
- 127541495: ras-like protein [K07827]
- 127564364: ras-like protein [K07827]
- 127564665: ras-like protein [K07827]
- KRAS (127564806): GTPase KRas isoform X1 [K07827]
- 127564858: GTPase KRas-like [K07827]
- 127564890: ras-like protein [K07827]
- 127564892: GTPase NRas-like [K07827]
- 127538788: GTPase NRas-like [K07828]
- 127538790: GTPase NRas-like [K07828]
- 127538791: GTPase NRas-like [K07828]
- 127538792: GTPase NRas-like [K07828]
- 127538794: GTPase NRas-like [K07828]
- 127541494: ras-like protein [K07828]
- NRAS (127559280): GTPase NRas [K07828]
- AR (127542664): androgen receptor [K08557]
- ARAF (127543183): serine/threonine-protein kinase A-Raf isoform X1 [K08845; EC 2.7.11.1]
- CREB5 (127539046): cyclic AMP-responsive element-binding protein 5 isoform X1 [K09047]
- CREB3L2 (127538146): cyclic AMP-responsive element-binding protein 3-like protein 2 [K09048]
- CREB3L1 (127539809): cyclic AMP-responsive element-binding protein 3-like protein 1 [K09048]
- CREB3 (127540403): cyclic AMP-responsive element-binding protein 3 [K09048]
- CREB3L3 (127544947): cyclic AMP-responsive element-binding protein 3-like protein 3 isoform X1 [K09048]
- CREB3L4 (127559872): cyclic AMP-responsive element-binding protein 3-like protein 4 [K09048]
- ZEB1 (127537897): zinc finger E-box-binding homeobox 1 isoform X1 [K09299]
- NKX3-1 (127547346): homeobox protein Nkx-3.1 [K09348]
- E2F2 (127555707): transcription factor E2F2 [K09389]
- ERG (127553839): transcriptional regulator ERG isoform X1 [K09435]
- HSP90B1 (127537901): endoplasmin [K09487]
- TMPRSS2 (127553774): transmembrane protease serine 2 [K09633; EC 3.4.21.122]
- SRD5A2 (127548631): 3-oxo-5-alpha-steroid 4-dehydrogenase 2 [K12344; EC 1.3.1.22]
- 127555253: folate receptor alpha-like [K13649]
- 127555168: glutamate carboxypeptidase II (folate hydrolase 1) [K14592; EC 3.4.17.21]
- SLC19A1 (127562535): solute carrier family 19 (folate transporter), member 1 [K14609]
- SLC46A1 (127558932): MFS transporter, PCFT/HCP family, solute carrier family 46 (folate transporter), member 1 [K14613]
- ETV5 (127563527): ETS translocation variant 5 isoform X1 [K15593]
- SPINT1 (127549244): Kunitz-type protease inhibitor 1 [K15619]
- PDGFB (127538304): platelet-derived growth factor subunit B [K17386]
- E2F1 (127550324): transcription factor E2F1 [K17454]
- 127539723: glutathione S-transferase P-like [K23790; EC 2.5.1.18]
- 127539724: glutathione S-transferase P-like [K23790; EC 2.5.1.18]
- 127539725: glutathione S-transferase P-like [K23790; EC 2.5.1.18]

This pathway is Prostate cancer - Antechinus flavipes (yellow-footed antechinus).
KEGG pathway afz05215
Class: Human Diseases > Cancer: specific types
